AMP biosynthesis via de novo pathway in Streptomyces calidiresistens

Class: Purine metabolism. Proteins placed by automatic annotation (unreviewed entries).

Sub-pathway: AMP from IMP
Step 1 of 2: adenylosuccinate synthase (EC 6.3.4.4). Genes: purA (FOE67_05090, A0A7W3T0Z2)
  IMP + L-aspartate + GTP = N(6)-(1,2-dicarboxyethyl)-AMP + GDP + phosphate + 2 H(+) [RHEA:15753]
Step 2 of 2: adenylosuccinate lyase (EC 4.3.2.2). Genes: FOE67_21995 (A0A7W3T6Z9)
  (2S)-2-[5-amino-1-(5-phospho-beta-D-ribosyl)imidazole-4-carboxamido]succinate = 5-amino-1-(5-phospho-beta-D-ribosyl)imidazole-4-carboxamide + fumarate [RHEA:23920]
  N(6)-(1,2-dicarboxyethyl)-AMP = fumarate + AMP [RHEA:16853]
